Urate degradation in Xylaria hypoxylon

Class: Purine metabolism. Proteins placed by automatic annotation (unreviewed entries).

Sub-pathway: (S)-allantoin from urate
Step 1 of 3: factor independent urate hydroxylase (EC 1.7.3.3). Genes: E0Z10_g4355 (A0A4Z0Z753)
  urate + O2 + H2O = 5-hydroxyisourate + H2O2 [RHEA:21368]
